A KEGG organism pathway
Organism: Methanothermobacter tenebrarum (Prokaryotes > Archaea > Methanobacteriota > Methanothermobacter)
Derived from the reference map by orthology, which does not show that the pathway is active here.

## Reaction sequence 1
1) Uroporphyrinogen III => Precorrin 2. 2 S-Adenosyl-L-methionine + Uroporphyrinogen III <=> 2 S-Adenosyl-L-homocysteine + Precorrin 2 (R03194, EC 2.1.1.107). Catalysed by uroporphyrin-III C-methyltransferase: MTTB_08260.
2) Precorrin 2 => Sirohydrochlorin. Precorrin 2 + NAD+ <=> Sirohydrochlorin + NADH + H+ (R03947, EC 1.3.1.76). Catalysed by precorrin-2 dehydrogenase: MTTB_04110.
3) Sirohydrochlorin => Cobalt-sirohydrochlorin. Sirohydrochlorin + Cobalt ion <=> Cobalt-sirohydrochlorin + 2 H+ (R05807, EC 4.99.1.3). Catalysed by sirohydrochlorin cobalto/nickelchelatase: MTTB_15860.
4) Cobalt-sirohydrochlorin => Cobalt-factor III. Cobalt-sirohydrochlorin + S-Adenosyl-L-methionine <=> Cobalt-factor III + S-Adenosyl-L-homocysteine (R05808, EC 2.1.1.151). Catalysed by precorrin-2/cobalt-factor-2 C20-methyltransferase: MTTB_00960.
5) Cobalt-factor III => Cobalt-precorrin 4. S-Adenosyl-L-methionine + Cobalt-factor III + Reduced acceptor <=> S-Adenosyl-L-homocysteine + Cobalt-precorrin 4 + Acceptor (R11580, EC 2.1.1.272). Catalysed by precorrin-3B C17-methyltransferase / cobalt-factor III methyltransferase: MTTB_15920.
6) Cobalt-precorrin 4 => Cobalt-precorrin 5A. Cobalt-precorrin 4 + S-Adenosyl-L-methionine <=> Cobalt-precorrin 5A + S-Adenosyl-L-homocysteine (R05810, EC 2.1.1.271). Catalysed by precorrin-4/cobalt-precorrin-4 C11-methyltransferase: MTTB_06540.
7) Cobalt-precorrin 5A => Cobalt-precorrin 5B. Cobalt-precorrin 5A + H2O <=> Cobalt-precorrin 5B + Acetaldehyde (R07772, EC 3.7.1.12). Catalysed by cobalt-precorrin 5A hydrolase: MTTB_15970.
8) Cobalt-precorrin 5B => Cobalt-precorrin 6. Cobalt-precorrin 5B + S-Adenosyl-L-methionine <=> Cobalt-precorrin 6 + S-Adenosyl-L-homocysteine (R07773, EC 2.1.1.195). Catalysed by cobalt-precorrin-5B (C1)-methyltransferase: MTTB_05760.
9) Cobalt-precorrin 6 => Cobalt-dihydro-precorrin 6. Cobalt-precorrin 6 + NADH + H+ <=> Cobalt-dihydro-precorrin 6 + NAD+ (R05812, EC 1.3.1.106). Catalysed by precorrin-6A/cobalt-precorrin-6A reductase: MTTB_04220.
10) Cobalt-dihydro-precorrin 6 => Cobalt-precorrin 7. Cobalt-dihydro-precorrin 6 + S-Adenosyl-L-methionine <=> Cobalt-precorrin 7 + S-Adenosyl-L-homocysteine + CO2 (R07774, EC 2.1.1.196). Catalysed by cobalt-precorrin-6B (C15)-methyltransferase: MTTB_07210.
11) Cobalt-precorrin 7 => Cobalt-precorrin 8. Cobalt-precorrin 7 + S-Adenosyl-L-methionine <=> Cobalt-precorrin 8 + S-Adenosyl-L-homocysteine (R07775, EC 2.1.1.289). Catalysed by cobalt-precorrin-7 (C5)-methyltransferase: MTTB_15040.
12) Cobalt-precorrin 8 <=> Cobyrinate (R05814, EC 5.4.99.60). Catalysed by precorrin-8X/cobalt-precorrin-8 methylmutase: cbiC (MTTB_08690).
13) Cobyrinate => Cob(II)yrinate a,c diamide. Cobyrinate + 2 L-Glutamine + 2 ATP + 2 H2O <=> Cob(II)yrinate a,c diamide + 2 L-Glutamate + 2 ADP + 2 Orthophosphate (R05815, EC 6.3.5.11). Catalysed by cobyrinic acid a,c-diamide synthase: MTTB_00360.

## Reaction sequence 2 (genes listed for only part of it)
1) Uroporphyrinogen III => Precorrin 2. Reaction R03194 (MTTB_08260), as in step 1 of reaction sequence 1.
2) Precorrin 2 => Precorrin 3A. S-Adenosyl-L-methionine + Precorrin 2 <=> S-Adenosyl-L-homocysteine + Precorrin 3A + H+ (R03948, EC 2.1.1.130). Catalysed by precorrin-2/cobalt-factor-2 C20-methyltransferase: MTTB_00960.
3) Precorrin 3A => Precorrin 3B. Reaction R05217. No gene is listed for this step.
4) Precorrin 3B => Precorrin 4. S-Adenosyl-L-methionine + Precorrin 3B <=> S-Adenosyl-L-homocysteine + Precorrin 4 (R05180, EC 2.1.1.131). Catalysed by precorrin-3B C17-methyltransferase / cobalt-factor III methyltransferase: MTTB_15920.
5) Precorrin 4 => Precorrin 5. S-Adenosyl-L-methionine + Precorrin 4 <=> S-Adenosyl-L-homocysteine + Precorrin 5 (R05181, EC 2.1.1.133). Catalysed by precorrin-4/cobalt-precorrin-4 C11-methyltransferase: MTTB_06540.
6) Precorrin 5 => Precorrin 6X. Reaction R05219. No gene is listed for this step.
7) Precorrin 6X => Precorrin 6Y. Precorrin 6Y + NADP+ <=> Precorrin 6X + NADPH + H+ (R05150, EC 1.3.1.54). Catalysed by precorrin-6A/cobalt-precorrin-6A reductase: MTTB_04220.
8) Precorrin 6Y => Precorrin 8X. Reaction R05149. No gene is listed for this step.
9) Precorrin 8X <=> Hydrogenobyrinate (R05177, EC 5.4.99.61). Catalysed by precorrin-8X/cobalt-precorrin-8 methylmutase: cbiC.
10) Hydrogenobyrinate => Hydrogenobyrinate a,c diamide. Hydrogenobyrinate + 2 L-Glutamine + 2 ATP + 2 H2O <=> Hydrogenobyrinate a,c diamide + 2 Orthophosphate + 2 L-Glutamate + 2 ADP (R05224, EC 6.3.5.9). Catalysed by cobyrinic acid a,c-diamide synthase: MTTB_00360.
11) Hydrogenobyrinate a,c diamide => Cob(II)yrinate a,c diamide. Hydrogenobyrinate a,c diamide + Cobalt ion + ATP + H2O <=> Cob(II)yrinate a,c diamide + Orthophosphate + ADP + H+ (R05227, EC 6.6.1.2). Catalysed by cobaltochelatase CobN: MTTB_00890, MTTB_06380, MTTB_10240, MTTB_10510, MTTB_15160.

## Reaction sequence 3 (genes listed for only part of it)
1) L-Glutamate => L-Glutamyl-tRNA(Glu). tRNA(Glu) + L-Glutamate + ATP <=> L-Glutamyl-tRNA(Glu) + Diphosphate + AMP (R05578, EC 6.1.1.17). Catalysed by glutamyl-tRNA synthetase: MTTB_10910.
2) L-Glutamyl-tRNA(Glu) => (S)-4-Amino-5-oxopentanoate. L-Glutamyl-tRNA(Glu) + NADPH + H+ <=> (S)-4-Amino-5-oxopentanoate + tRNA(Glu) + NADP+ (R04109, EC 1.2.1.70). Catalysed by glutamyl-tRNA reductase: MTTB_04120.
3) (S)-4-Amino-5-oxopentanoate => 5-Aminolevulinate. 5-Aminolevulinate <=> (S)-4-Amino-5-oxopentanoate (R02272, EC 5.4.3.8). Catalysed by glutamate-1-semialdehyde 2,1-aminomutase: MTTB_08700.
4) 5-Aminolevulinate => Porphobilinogen. 2 5-Aminolevulinate <=> Porphobilinogen + 2 H2O (R00036, EC 4.2.1.24). Catalysed by porphobilinogen synthase: MTTB_07970.
5) Porphobilinogen => Hydroxymethylbilane. 4 Porphobilinogen + H2O <=> Hydroxymethylbilane + 4 Ammonia (R00084, EC 2.5.1.61). Catalysed by hydroxymethylbilane synthase: MTTB_05070.
6) Hydroxymethylbilane => Uroporphyrinogen III. Hydroxymethylbilane <=> Uroporphyrinogen III + H2O (R03165, EC 4.2.1.75). Catalysed by uroporphyrinogen-III synthase: MTTB_08270.
7) Uroporphyrinogen III => Coproporphyrinogen III. Reaction R03197. No gene is listed for this step.
8) Coproporphyrinogen III => Protoporphyrinogen IX. Reaction R03220 or R06895. No gene is listed for this step.
9) Protoporphyrinogen IX => Protoporphyrin. Protoporphyrinogen IX + 3 Quinone <=> Protoporphyrin + 3 Hydroquinone (R09489, EC 1.3.5.3). Catalysed by menaquinone-dependent protoporphyrinogen oxidase: hemG (MTTB_09400).
10) Protoporphyrin => Heme. Reaction R00310. No gene is listed for this step.

## Reaction sequence 4 (genes listed for only part of it)
1) Sirohydrochlorin => Nickel-sirohydrochlorin. Sirohydrochlorin + Nickel(2+) <=> Nickel-sirohydrochlorin + 2 H+ (R11626, EC 4.99.1.11). Catalysed by sirohydrochlorin cobalto/nickelchelatase: MTTB_15860.
2) Nickel-sirohydrochlorin => Nickel-sirohydrochlorin a,c-diamide. Reaction R11627. No gene is listed for this step.
3) Nickel-sirohydrochlorin a,c-diamide => 15,17(3)-Seco-F430-17(3)-acid. ATP + Nickel-sirohydrochlorin a,c-diamide + 3 Reduced acceptor + H2O <=> ADP + Orthophosphate + 15,17(3)-Seco-F430-17(3)-acid + 3 Acceptor (R11628, EC 6.3.3.7). Catalysed by Ni-sirohydrochlorin a,c-diamide reductive cyclase subunit CfbC: MTTB_06850; Ni-sirohydrochlorin a,c-diamide reductive cyclase subunit CfbD: MTTB_15090.
4) 15,17(3)-Seco-F430-17(3)-acid => Coenzyme F430. 15,17(3)-Seco-F430-17(3)-acid + ATP <=> Coenzyme F430 + ADP + Orthophosphate (R11629, EC 6.4.1.9). Catalysed by coenzyme F430 synthetase: MTTB_05080.

## Further reactions
* Adenosyl cobyrinate a,c diamide => Adenosyl cobyrinate hexaamide. Adenosyl cobyrinate a,c diamide + 4 L-Glutamine + 4 ATP + 4 H2O <=> Adenosyl cobyrinate hexaamide + 4 L-Glutamate + 4 Orthophosphate + 4 ADP (R05225, EC 6.3.5.10). Catalysed by adenosylcobyric acid synthase: MTTB_06020.
* Adenosyl cobyrinate hexaamide => Adenosyl cobinamide. ATP + Adenosyl cobyrinate hexaamide + (R)-1-Aminopropan-2-ol <=> ADP + Orthophosphate + Adenosyl cobinamide (R07302, EC 6.3.1.10). Catalysed by adenosylcobinamide-phosphate synthase: MTTB_15980.
* Adenosyl cobyrinate hexaamide => Adenosyl cobinamide phosphate. Adenosyl cobyrinate hexaamide + D-1-Aminopropan-2-ol O-phosphate + ATP <=> Adenosyl cobinamide phosphate + ADP + Orthophosphate (R06529, EC 6.3.1.10). Catalysed by adenosylcobinamide-phosphate synthase: MTTB_15980.
* Adenosyl cobinamide phosphate => Adenosine-GDP-cobinamide. Adenosyl cobinamide phosphate + GTP <=> Adenosine-GDP-cobinamide + Diphosphate (R05222, EC 2.7.7.62). Catalysed by adenosylcobinamide-phosphate guanylyltransferase: MTTB_02700.
* Adenosine-GDP-cobinamide + alpha-Ribazole => Cobamide coenzyme. Cobamide coenzyme + GMP <=> Adenosine-GDP-cobinamide + alpha-Ribazole (R05223, EC 2.7.8.26). Catalysed by adenosylcobinamide-GDP ribazoletransferase: MTTB_03000.
* Protoporphyrin => Magnesium protoporphyrin. ATP + Protoporphyrin + Magnesium cation + H2O <=> ADP + Orthophosphate + Magnesium protoporphyrin + 2 H+ (R03877, EC 6.6.1.1). Catalysed by magnesium chelatase subunit D: MTTB_06370, MTTB_09890.
* Fe2+ => Fe3+. Oxygen + 4 Fe2+ + 4 H+ <=> 4 Fe3+ + 2 H2O (R00078, EC 1.16.3.1). Catalysed by bacterioferritin: MTTB_12190.

## Compounds on the reference map, across all species
L-Glutamate; Heme; Glycine; L-Threonine; Cobamide coenzyme; 5-Aminolevulinate; Bilirubin; Biliverdin; Cytochrome c; Cob(II)alamin; Siroheme; Cob(I)alamin; Porphobilinogen; Aquacob(III)alamin; Hydroxymethylbilane; Uroporphyrinogen III; Protoporphyrinogen IX; Hemoglobin; Chlorophyllide; Protoporphyrin; Precorrin 2; Uroporphyrin III; 4,5-Dioxopentanoate; Cyanocobalamin; Protochlorophyllide; L-Glutamyl-tRNA(Glu); Transferrin[Fe(II)]2; Dimethylbenzimidazole; Transferrin[Fe(III)]2; (R)-1-Aminopropan-2-ol; Coproporphyrinogen III; Aminoimidazole ribotide; Magnesium protoporphyrin; (S)-4-Amino-5-oxopentanoate; D-1-Aminopropan-2-ol O-phosphate; Magnesium protoporphyrin monomethyl ester; N1-(5-Phospho-alpha-D-ribosyl)-5,6-dimethylbenzimidazole; Chlorophyll a; Chlorophyll b; Uroporphyrinogen I; Uroporphyrin I; Coproporphyrinogen I; Coproporphyrin I; Coproporphyrin III; Precorrin 3A; Cobyrinate; Cobinamide; alpha-Ribazole; Coenzyme F430; Sirohydrochlorin; Apoferritin; Apotransferrin; Oxyhemoglobin; Myoglobin; Cytochrome a; Catalase; Peroxidase; (3Z)-Phycocyanobilin; Bilirubin beta-diglucuronide; L-Urobilinogen; I-Urobilinogen; D-Urobilinogen; L-Urobilin; Urobilin; D-Urobilin; Pheophytin a; Bacteriopheophytin; (3Z)-Phycoerythrobilin; (3Z)-Phytochromobilin; Precorrin 6Y; Precorrin 6X; Hydrogenobyrinate; Precorrin 3B; Precorrin 4; Precorrin 8X; Precorrin 5; Hydrogenobyrinate a,c diamide; Cob(II)yrinate a,c diamide; Cob(I)yrinate a,c diamide; Adenosyl cobyrinate a,c diamide; Adenosyl cobyrinate hexaamide; Adenosyl cobinamide; Adenosyl cobinamide phosphate; Adenosine-GDP-cobinamide; Bacteriochlorophyll a; Bacteriochlorophyll b; Cobalt-sirohydrochlorin; Cobalt-precorrin 4; Cobalt-precorrin 6; Cobalt-dihydro-precorrin 6; Cobalt-precorrin 8; 15,16-Dihydrobiliverdin; 13(1)-Hydroxy-magnesium-protoporphyrin IX 13-monomethyl ester; 13(1)-Oxo-magnesium-protoporphyrin IX 13-monomethyl ester; Divinylprotochlorophyllide; Divinyl chlorophyllide a; Divinylchlorophyll a; Zn-Bacteriochlorophyll a; L-Threonine O-3-phosphate; Fe2+; Fe3+; Heme A; Heme O; Cobalt-precorrin 5A; Cobalt-precorrin 5B; Cobalt-precorrin 7; 7(1)-Hydroxychlorophyllide a; Chlorophyllide b; Cobalt-factor III; Pheophorbide a; Red chlorophyll catabolite; Pyropheophorbide a; Primary fluorescent chlorophyll catabolite; 7(1)-Hydroxychlorophyll a; 3-Vinylbacteriochlorophyllide a; 3-Hydroxyethylbacteriochlorophyllide a; 3-Hydroxyethylchlorophyllide a; Bacteriochlorophyllide a; Bacteriochlorophyllide b; 8-Ethyl-12-methyl-3-vinylbacteriochlorophyllide d; Bacteriochlorophyllide d; Bacteriochlorophyllide c; Bacteriochlorophyll d; Bacteriochlorophyll c; Ferritin; 5-Oxo-delta-bilirubin; Geranylgeranyl bacteriochlorophyllide a; Fe-coproporphyrin III; 8,12-Diethyl-3-vinylbacteriochlorophyllide d; 12-Ethyl-8-propyl-3-vinylbacteriochlorophyllide d; 12-Ethyl-8-isobutyl-3-vinylbacteriochlorophyllide d; 8-Ethyl-12-methylbacteriochlorophyllide d; 8,12-Diethylbacteriochlorophyllide d; 12-Ethyl-8-propylbacteriochlorophyllide d; 12-Ethyl-8-isobutylbacteriochlorophyllide d; Geranylgeranyl bacteriochlorophyllide b; Nickel-sirohydrochlorin; Nickel-sirohydrochlorin a,c-diamide; 15,17(3)-Seco-F430-17(3)-acid; Bacteriochlorophyllide e; Biliverdin-IX-delta; Biliverdin-IX-beta; 5-Hydroxybenzimidazole; 12,18-Didecarboxysiroheme; Dihydro-heme d1; Heme d1; 5-Methoxybenzimidazole; 5-Methoxy-6-methylbenzimidazole

The pathway described above: Porphyrin metabolism - Methanothermobacter tenebrarum
KEGG pathway mtee00860
Class: Metabolism > Metabolism of cofactors and vitamins

Porphyrins are a group of chemical compounds with the backbone ring structure consisting of four linked pyrrole units. Metal complexes of porphyrins, as well as those of corrinoids with the one-carbon shorter ring structure, play important biological roles. They include iron-containing heme, magnesium-containing chlorophyll, nickel-containing coenzyme F430 and cobalt-containing cobamide (such as vitamin B12 coenzyme) as shown in this map.

## Modules complete in this genome
* Cobalamin biosynthesis, anaerobic, uroporphyrinogen III => sirohydrochlorin => cobyrinate a,c-diamide (M00924)

## Related pathways
* Purine metabolism; Alanine, aspartate and glutamate metabolism; Glycine, serine and threonine metabolism; Riboflavin metabolism
